Coenzyme A biosynthesis in Micromonospora jinlongensis

Class: Cofactor biosynthesis. Proteins placed by automatic annotation (unreviewed entries).

Sub-pathway: CoA from (R)-pantothenate
Step 1 of 5: pantothenate kinase (EC 2.7.1.33). Genes: coaX (HNR22_003539, A0A7Z0BFV9)
  (R)-pantothenate + ATP = (R)-4'-phosphopantothenate + ADP + H(+) [RHEA:16373]
Step 3 of 5: phosphopantothenoylcysteine decarboxylase (EC 4.1.1.36); phosphopantothenate--cysteine ligase (CTP) (EC 6.3.2.5). Genes: coaBC (HNR22_006102, A0A7Z0BHU5)
  N-[(R)-4-phosphopantothenoyl]-L-cysteine + H(+) = (R)-4'-phosphopantetheine + CO2 [RHEA:16793]
  (R)-4'-phosphopantothenate + L-cysteine + CTP = N-[(R)-4-phosphopantothenoyl]-L-cysteine + CMP + diphosphate + H(+) [RHEA:19397]
Step 4 of 5: pantetheine-phosphate adenylyltransferase (EC 2.7.7.3). Genes: coaD (HNR22_001132, A0A7Y9WZ03), coaD (HNR22_005159, A0A7Z0BHI2)
  (R)-4'-phosphopantetheine + ATP + H(+) = 3'-dephospho-CoA + diphosphate [RHEA:19801]
Step 5 of 5: dephospho-CoA kinase (EC 2.7.1.24). Genes: coaE (HNR22_002026, A0A7Z0BES8)
  3'-dephospho-CoA + ATP = ADP + CoA + H(+) [RHEA:18245]
